Fatty acid biosynthesis in Haemophilus parahaemolyticus (metagenomic species pangenome msp_1801)
Subsystem of Gut microbiome atlas model msp_1801, a genome-scale metabolic model of Haemophilus parahaemolyticus (metagenomic species pangenome msp_1801). It holds 41 reactions.
The model file names no subsystems; reactions are grouped by the subsystem or pathway that their identifiers have in BiGG, VMH, KEGG or MetaCyc, so a group may be only a fragment of its pathway.

reaction | equation | compartment | EC | gene rule | PMID
Acetyl-CoA:carbon-dioxide ligase (ADP-forming) | ATP + Acetyl-CoA + H2CO3 <-> ADP + Phosphate + H+ + Malonyl-CoA | cytosol | 6.4.1.2 | - | -
malonyl-ACP:[acyl-carrier-protein] transferase | Malonyl-CoA + ACP <-> CoA + Malonyl-acyl-carrierprotein- | cytosol | 2.3.1.0, 2.3.1.39, 2.3.1.85, 2.3.1.86 | - | -
Octanoyl-[acyl-carrier protein]:malonyl-[acyl-carrier-protein] | H+ + Octanoyl-ACP + Malonyl-acyl-carrierprotein- -> CO2 + 3-oxodecanoyl-acp + ACP | cytosol | 2.3.1.41, 2.3.1.85, 2.3.1.86, 2.3.1.179, 2.3.1.180 | - | -
(3R)-3-Hydroxydecanoyl-[acyl-carrier-protein]:NADP+ oxidoreductase | NADPH + H+ + 3-oxodecanoyl-acp -> NADP + (R)-3-Hydroxydecanoyl-[acyl-carrier protein] | cytosol | 1.1.1.100, 2.3.1.85, 2.3.1.86 | - | -
(3R)-3-Hydroxybutanoyl-[acyl-carrier-protein] hydro-lyase | (R)-3-Hydroxydecanoyl-[acyl-carrier protein] <-> H2O + (2E)-Decenoyl-[acp] | cytosol | 2.3.1.85, 2.3.1.86, 4.2.1.58, 4.2.1.60, 4.2.1.61 | - | -
Decanoyl-[acyl-carrier protein]:malonyl-CoA | NADH + H+ + (2E)-Decenoyl-[acp] -> NAD + Decanoyl-ACP | cytosol | 1.3.1.9, 2.3.1.86 | - | -
Decanoyl-[acyl-carrier protein]:malonyl-[acyl-carrier-protein] | H+ + Decanoyl-ACP + Malonyl-acyl-carrierprotein- -> CO2 + 3-oxododecanoyl-acp + ACP | cytosol | 2.3.1.41, 2.3.1.85, 2.3.1.86, 2.3.1.179, 2.3.1.180 | - | -
(3R)-3-Hydroxydodecanoyl-[acyl-carrier-protein]:NADP+ oxidoreductase | NADPH + H+ + 3-oxododecanoyl-acp -> NADP + D-3-Hydroxydodecanoyl-[acp] | cytosol | 1.1.1.100, 2.3.1.85, 2.3.1.86 | - | -
(3R)-3-Hydroxybutanoyl-[acyl-carrier-protein] hydro-lyase | D-3-Hydroxydodecanoyl-[acp] <-> H2O + (2E)-Dodecenoyl-[acp] | cytosol | 2.3.1.85, 2.3.1.86, 4.2.1.58, 4.2.1.60, 4.2.1.61 | - | -
Dodecanoyl-[acyl-carrier protein]:malonyl-CoA | NADH + H+ + (2E)-Dodecenoyl-[acp] -> NAD + Dodecanoyl-ACP | cytosol | 1.3.1.9, 2.3.1.86 | - | -
dodecanoyl-[acyl-carrier-protein]:malonyl-[acyl-carrier-protein] | H+ + Dodecanoyl-ACP + Malonyl-acyl-carrierprotein- -> CO2 + 3-oxotetradecanoyl-acp + ACP | cytosol | 2.3.1.41, 2.3.1.85, 2.3.1.86, 2.3.1.179, 2.3.1.180 | - | -
(3R)-3-Hydroxytetradecanoyl-[acyl-carrier-protein]:NADP+ | NADPH + H+ + 3-oxotetradecanoyl-acp -> NADP + HMA | cytosol | 1.1.1.100, 2.3.1.85, 2.3.1.86 | - | -
(3R)-3-Hydroxypalmitoyl-[acyl-carrier-protein] hydro-lyase | HMA <-> H2O + (2E)-Tetradecenoyl-[acp] | cytosol | 2.3.1.85, 2.3.1.86, 4.2.1.61 | - | -
Tetradecanoyl-[acyl-carrier protein]:malonyl-CoA | NADH + H+ + (2E)-Tetradecenoyl-[acp] -> NAD + Myristoyl-ACP | cytosol | 1.3.1.9, 2.3.1.86 | - | -
Tetradecanoyl-[acyl-carrier protein]:malonyl-[acyl-carrier-protein] | H+ + Myristoyl-ACP + Malonyl-acyl-carrierprotein- -> CO2 + 3-oxohexadecanoyl-acp + ACP | cytosol | 2.3.1.41, 2.3.1.85, 2.3.1.86, 2.3.1.179, 2.3.1.180 | - | -
(3R)-3-Hydroxypalmitoyl-[acyl-carrier-protein]:NADP+ oxidoreductase | NADPH + H+ + 3-oxohexadecanoyl-acp -> NADP + R-3-hydroxypalmitoyl-acyl-carrierprotein- | cytosol | 1.1.1.100, 2.3.1.85, 2.3.1.86 | - | -
(3R)-3-Hydroxypalmitoyl-[acyl-carrier-protein] hydro-lyase | R-3-hydroxypalmitoyl-acyl-carrierprotein- <-> H2O + (2E)-Hexadecenoyl-[acp] | cytosol | 2.3.1.85, 2.3.1.86, 4.2.1.61 | - | -
Hexadecanoyl-[acyl-carrier protein]:malonyl-CoA | NADH + H+ + (2E)-Hexadecenoyl-[acp] -> NAD + hexadecanoyl-acp | cytosol | 1.3.1.9, 2.3.1.86 | - | -
Hexadecanoyl-[acyl-carrier protein:malonyl-CoA | NADPH + H+ + (2E)-Hexadecenoyl-[acp] -> NADP + hexadecanoyl-acp | cytosol | 1.3.1.10, 2.3.1.85 | - | -
Tetradecanoyl-[acyl-carrier protein]:malonyl-CoA | NADPH + H+ + (2E)-Tetradecenoyl-[acp] -> NADP + Myristoyl-ACP | cytosol | 1.3.1.10, 2.3.1.85 | - | -
Dodecanoyl-[acyl-carrier protein]: malonyl-CoA | NADPH + H+ + (2E)-Dodecenoyl-[acp] -> NADP + Dodecanoyl-ACP | cytosol | 1.3.1.10, 2.3.1.85 | - | -
Decanoyl-[acyl-carrier protein]:malonyl-CoA | NADPH + H+ + (2E)-Decenoyl-[acp] -> NADP + Decanoyl-ACP | cytosol | 1.3.1.10, 2.3.1.85 | - | -
butyryl-[acyl-carrier protein]:malonyl-[acyl-carrier-protein] | H+ + Butyryl-ACP + Malonyl-acyl-carrierprotein- -> CO2 + 3-Oxohexanoyl-[acp] + ACP | cytosol | 2.3.1.41, 2.3.1.85, 2.3.1.86, 2.3.1.179, 2.3.1.180 | - | -
(3R)-3-Hydroxyhexanoyl-[acyl-carrier-protein]:NADP+ oxidoreductase | NADPH + H+ + 3-Oxohexanoyl-[acp] -> NADP + D-3-Hydroxyhexanoyl-[acp] | cytosol | 1.1.1.100, 2.3.1.85, 2.3.1.86 | - | -
(3R)-3-Hydroxybutanoyl-[acyl-carrier-protein] hydro-lyase | D-3-Hydroxyhexanoyl-[acp] <-> H2O + (2E)-Hexenoyl-[acp] | cytosol | 2.3.1.85, 2.3.1.86, 4.2.1.58 | - | -
Hexanoyl-[acyl-carrier protein]:malonyl-CoA | NADH + H+ + (2E)-Hexenoyl-[acp] -> NAD + Hexanoyl-ACP | cytosol | 1.3.1.9, 2.3.1.86 | - | -
hexanoyl-[acyl-carrier protein]:malonyl-[acyl-carrier-protein] | H+ + Hexanoyl-ACP + Malonyl-acyl-carrierprotein- -> CO2 + 3-oxooctanoyl-acp + ACP | cytosol | 2.3.1.41, 2.3.1.85, 2.3.1.86, 2.3.1.179, 2.3.1.180 | - | -
(3R)-3-Hydroxyoctanoyl-[acyl-carrier-protein]:NADP+ oxidoreductase | NADPH + H+ + 3-oxooctanoyl-acp -> NADP + (R)-3-Hydroxyoctanoyl-[acyl-carrier protein] | cytosol | 1.1.1.100, 2.3.1.85, 2.3.1.86 | - | -
(3R)-3-Hydroxybutanoyl-[acyl-carrier-protein] hydro-lyase | (R)-3-Hydroxyoctanoyl-[acyl-carrier protein] <-> H2O + (2E)-Octenoyl-[acp] | cytosol | 2.3.1.85, 2.3.1.86, 4.2.1.58, 4.2.1.59, 4.2.1.61 | - | -
Octanoyl-[acyl-carrier protein]:malonyl-CoA | NADH + H+ + (2E)-Octenoyl-[acp] -> NAD + Octanoyl-ACP | cytosol | 1.3.1.9, 2.3.1.86 | - | -
Octanoyl-[acyl-carrier protein]:malonyl-CoA | NADPH + H+ + (2E)-Octenoyl-[acp] -> NADP + Octanoyl-ACP | cytosol | 1.3.1.10, 2.3.1.85 | - | -
Hexanoyl-[acyl-carrier protein]:oxoacyl- and enoyl-reducing and | NADPH + H+ + (2E)-Hexenoyl-[acp] -> NADP + Hexanoyl-ACP | cytosol | 1.3.1.10, 2.3.1.85 | - | -
Acyl-[acyl-carrier-protein]:malonyl-[acyl-carrier-protein] | H+ + Malonyl-acyl-carrierprotein- + Acetyl-ACP -> CO2 + Acetoacetyl-ACP + ACP | cytosol | 2.3.1.41, 2.3.1.85, 2.3.1.86, 2.3.1.179, 2.3.1.180 | - | -
(3R)-3-Hydroxybutanoyl-[acyl-carrier protein]:NADP+ oxidoreductase | NADP + (R)-3-Hydroxybutanoyl-[acyl-carrier protein] <-> NADPH + H+ + Acetoacetyl-ACP | cytosol | 1.1.1.100, 2.3.1.85, 2.3.1.86 | - | -
Palmitate:CoA ligase (AMP-forming) | ATP + CoA + H+ + Palmitate -> PPi + AMP + Palmitoyl-CoA | cytosol | 6.2.1.3 | - | -
(3R)-3-Hydroxybutanoyl-[acyl-carrier-protein] hydro-lyase | (R)-3-Hydroxybutanoyl-[acyl-carrier protein] <-> H2O + But-2-enoyl-[acyl-carrier protein] | cytosol | 4.2.1.58 | - | -
Butyryl-[acyl-carrier protein]:malonyl-CoA | NADH + H+ + But-2-enoyl-[acyl-carrier protein] -> NAD + Butyryl-ACP | cytosol | 1.3.1.9, 2.3.1.86 | - | -
Butyryl-[acyl-carrier protein]:malonyl-CoA | NADPH + H+ + But-2-enoyl-[acyl-carrier protein] -> NADP + Butyryl-ACP | cytosol | 1.3.1.10 | - | -
3oxoacyl-acp reductase (c18:0) | NADPH + H+ + 3-Oxostearoyl-[acp] -> NADP + 3-Hydroxystearoyl-[acp] | cytosol | 1.1.1.100 | - | -
3hydroxyacyl-acp dehydratase (c18:0) | H2O + (2E)-Octadecenoyl-[acp] -> 3-Hydroxystearoyl-[acp] | cytosol | 4.2.1.- | - | -
rxn07579 | NADH + H+ + (2E)-Octadecenoyl-[acp] -> NAD + Stearoyl-[acyl-carrier protein] | cytosol | 1.3.1.- | - | -